Organism: Homo sapiens

Predicted complexes listed under this subunit:
[this subunit], ENDOV, SEPHS2 [hu.MAP]
[this subunit], PKN3, DEF8, PLCB1 [hu.MAP2]
[this subunit], SLITRK3, DEF8, NLRP7, OMD, PLCB1 [hu.MAP3]

Subunit: APAF1